Pathway: Endocytosis - Pollicipes pollicipes (gooseneck barnacle)
KEGG pathway ppoi04144
Organism: Pollicipes pollicipes (gooseneck barnacle) (Eukaryotes > Animals > other Arthropods > Crustaceans)
Projected from a reference pathway through KEGG orthologs, so not all of it need apply to this organism.
Class: Cellular Processes > Transport and catabolism

Endocytosis is a mechanism for cells to remove ligands, nutrients, and plasma membrane (PM) proteins, and lipids from the cell surface, bringing them into the cell interior. Transmembrane proteins entering through clathrin-dependent endocytosis (CDE) have sequences in their cytoplasmic domains that bind to the APs (adaptor-related protein complexes) and enable their rapid removal from the PM. In addition to APs and clathrin, there are numerous accessory proteins including dynamin. Depending on the various proteins that enter the endosome membrane, these cargoes are sorted to distinct destinations. Some cargoes, such as nutrient receptors, are recycled back to the PM. Ubiquitylated membrane proteins, such as activated growth-factor receptors, are sorted into intraluminal vesicles and eventually end up in the lysosome lumen via multivesicular endosomes (MVEs). There are distinct mechanisms of clathrin-independent endocytosis (CIE) depending upon the cargo and the cell type.

## Interactions and regulation (reference wiring, genes placed by orthology)
- Key: -> activation, -| inhibition, => induced expression, =| repressed expression, --- binding, -+- dissociation, ..> indirect effect, -/- lost interaction, ... state change.
- 119090580 [TGFBR1] phosphorylates 119098469 [SMAD3]
- the complex of 119100736 [SH3GL]/119102567 [SH3GL] + 119102666 [CBL]/119102748 [CBL] --- 119110158 [EGFR] group (119110158 [EGFR], 119093004 [EGFR], 119089528 [FGFR2], 119090471 [FGFR3])
- the complex of lqf + 119108275 [EPS15] --- 119110158 [EGFR] group
- elgi group (elgi, 119102666 [CBL], 119102748 [CBL], 119097001 [NEDD4], 119108952 [NEDD4], 119107386 [TRAF6], 119110620 [RNF41], 119110709 [RNF41], 119095278 [SMURF], 119095280 [SMURF], 119105721 [WWP1]) ubiquitinates 119110158 [EGFR] group
- 119098460 [SRC]/119098693 [SRC] phosphorylates 119091806 [CAV1]/119098909 [CAV3]/119099191 [CAV3]
- Vps60 --- 119100658 [VPS4]/119093431 [VPS4]/119093600 [VPS4]
- 119100658 [VPS4]/119093431 [VPS4]/119093600 [VPS4] --- 119101971 [VTA1]/119102826 [VTA1]/119103274 [VTA1]
- 119112576 [CHMP7] --- shrb
- shrb --- ALiX
- Chmp1/119105975 [CHMP1]/119106266 [CHMP1] --- the complex of 119100658 [VPS4]/119093431 [VPS4]/119093600 [VPS4] + 119101971 [VTA1]/119102826 [VTA1]/119103274 [VTA1]; Vps2/CHMP2B
- Hrs/119094974 [HGS] --- Stam
- 119101103 [FAM125]/119101105 [FAM125] --- ALiX

## Genes
- 119099232: ADP-ribosylation factor 6-like [K07941]
- 119099379: ADP-ribosylation factor 6-like [K07941]
- 119091161: ADP-ribosylation factor 6 [K07941]
- 119091166: ADP-ribosylation factor 6 [K07941]
- 119092879: ADP-ribosylation factor 6 [K07941]
- PIP4K (119096625): phosphatidylinositol 5-phosphate 4-kinase type-2 alpha-like [K00889; EC 2.7.1.68]
- 119112034: phosphatidylinositol 4-phosphate 5-kinase type-1 gamma-like isoform X1 [K00889; EC 2.7.1.68]
- 119107080: phospholipase D1-like [K01115; EC 3.1.4.4]
- 119107176: phospholipase D2-like isoform X1 [K01115; EC 3.1.4.4]
- 119108253: LOW QUALITY PROTEIN: phospholipase D1-like [K01115; EC 3.1.4.4]
- 119107517: dynamin-like [K01528; EC 3.6.5.5]
- 119091750: dynamin-like [K01528; EC 3.6.5.5]
- 119091751: dynamin-like [K01528; EC 3.6.5.5]
- 119111038: clathrin heavy chain 1-like isoform X1 [K04646]
- 119111751: clathrin heavy chain 1-like isoform X1 [K04646]
- 119107256: LOW QUALITY PROTEIN: AP-2 complex subunit alpha-like [K11824]
- AP-2mu (119096401): AP-2 complex subunit mu [K11826]
- 119090580: TGF-beta receptor type-1-like isoform X1 [K04674; EC 2.7.11.30]
- 119098469: mothers against decapentaplegic homolog 3-like [K23605]
- 119110158: epidermal growth factor receptor-like [K04361; EC 2.7.10.1]
- 119093004: epidermal growth factor receptor-like [K04361; EC 2.7.10.1]
- 119089528: fibroblast growth factor receptor 1-like isoform X1 [K05093; EC 2.7.10.1]
- 119090471: fibroblast growth factor receptor 3-like [K05094; EC 2.7.10.1]
- 119102666: E3 ubiquitin-protein ligase CBL-B-B-like [K04707; EC 2.3.2.27]
- 119102748: E3 ubiquitin-protein ligase CBL-B-B-like [K04707; EC 2.3.2.27]
- 119100736: endophilin-A-like isoform X1 [K11247]
- 119102567: endophilin-A-like isoform X1 [K11247]
- Amph (119090649): myc box-dependent-interacting protein 1-like isoform X1 [K12562]
- lqf (119114039): epsin-1-like [K12471]
- 119108275: epidermal growth factor receptor substrate 15-like 1 [K12472]
- spartin (119108051): spartin-like [K19366]
- 119097001: LOW QUALITY PROTEIN: E3 ubiquitin-protein ligase NEDD4-like [K10591; EC 2.3.2.26]
- 119108952: E3 ubiquitin-protein ligase Nedd-4-like isoform X1 [K10591; EC 2.3.2.26]
- 119107386: TNF receptor-associated factor 6-like [K03175; EC 2.3.2.27]
- elgi (119090371): E3 ubiquitin-protein ligase NRDP1-like [K11981; EC 2.3.2.27]
- 119110620: E3 ubiquitin-protein ligase NRDP1-like [K11981; EC 2.3.2.27]
- 119110709: E3 ubiquitin-protein ligase NRDP1-like isoform X1 [K11981; EC 2.3.2.27]
- 119095278: E3 ubiquitin-protein ligase SMURF2-like [K04678; EC 2.3.2.26]
- 119095280: LOW QUALITY PROTEIN: E3 ubiquitin-protein ligase SMURF1-like [K04678; EC 2.3.2.26]
- 119105721: E3 ubiquitin-protein ligase Su(dx)-like [K05633; EC 2.3.2.26]
- 119111891: LOW QUALITY PROTEIN: G protein-coupled receptor kinase 1-like [K00910; EC 2.7.11.15]
- 119112879: G protein-coupled receptor kinase 1-like [K00910; EC 2.7.11.15]
- 119099347: G protein-coupled receptor kinase 2-like [K08291; EC 2.7.11.16]
- 119096357: beta-arrestin-1-like [K04439]
- 119099630: phosrestin-2-like [K04439]
- 119099631: arrestin homolog [K04439]
- 119100587: arrestin, lateral eye-like [K04439]
- Arp2 (119099897): actin-related protein 2 [K17260]
- 119098420: LOW QUALITY PROTEIN: actin-related protein 3-like [K18584]
- 119099296: LOW QUALITY PROTEIN: actin-related protein 3-like [K18584]
- 119098526: LOW QUALITY PROTEIN: actin-related protein 2/3 complex subunit 1A-like [K05757]
- 119098698: actin-related protein 2/3 complex subunit 1A-like [K05757]
- Arpc2 (119110295): actin-related protein 2/3 complex subunit 2-like [K05758]
- Arpc3A (119099434): actin-related protein 2/3 complex subunit 3-like [K05756]
- 119089503: actin-related protein 2/3 complex subunit 4 isoform X1 [K05755]
- 119089507: actin-related protein 2/3 complex subunit 4 isoform X1 [K05755]
- Arpc5 (119093120): actin-related protein 2/3 complex subunit 5-C-like [K05754]
- 119114337: heat shock 70 kDa protein cognate 4-like [K03283]
- 119111926: heat shock protein 68-like [K03283]
- 119103385: heat shock protein 70 B2-like [K03283]
- 119113063: heat shock protein 68-like [K03283]
- 119113064: heat shock protein 68-like [K03283]
- 119113065: heat shock protein 68-like [K03283]
- 119094859: heat shock 70 kDa protein cognate 4 [K03283]
- SWIP (119094322): WASH complex subunit 4-like [K18465]
- 119105500: LOW QUALITY PROTEIN: WASH complex subunit 5-like [K18464]
- 119105501: WASH complex subunit 5-like [K18464]
- CCDC53 (119091398): WASH complex subunit 3-like isoform X1 [K18463]
- cpa (119091933): F-actin-capping protein subunit alpha-like [K10364]
- cpb (119110568): F-actin-capping protein subunit beta [K10365]
- 119111871: vacuolar protein sorting-associated protein 29-like [K18467]
- 119112119: LOW QUALITY PROTEIN: vacuolar protein sorting-associated protein 29-like [K18467]
- Vps26 (119090455): vacuolar protein sorting-associated protein 26B-like [K18466]
- 119111114: vacuolar protein sorting-associated protein 26B-like [K18466]
- 119111115: di-N-acetylchitobiase-like [K18466]
- Vps35 (119089444): vacuolar protein sorting-associated protein 35-like [K18468]
- 119089811: LOW QUALITY PROTEIN: vacuolar protein sorting-associated protein 35-like [K18468]
- Snx3 (119101475): sorting nexin-12-like [K17918]
- 119097253: ubiquitin carboxyl-terminal hydrolase 8-like [K11839; EC 3.4.19.12]
- 119104418: STAM-binding protein-like A [K11866; EC 3.4.19.12]
- 119104741: STAM-binding protein-like A [K11866; EC 3.4.19.12]
- Rab7 (119112252): ras-related protein Rab-7a-like [K07897; EC 3.6.5.2]
- 119094974: hepatocyte growth factor-regulated tyrosine kinase substrate-like [K12182]
- Hrs (119094981): hepatocyte growth factor-regulated tyrosine kinase substrate-like [K12182]
- Stam (119100792): signal transducing adapter molecule 1-like isoform X1 [K04705]
- 119107620: tumor susceptibility gene 101 protein-like [K12183]
- 119107621: tumor susceptibility gene 101 protein-like [K12183]
- 119101103: multivesicular body subunit 12B-like [K12186]
- 119101105: multivesicular body subunit 12B-like [K12186]
- Vps28 (119090401): vacuolar protein sorting-associated protein 28 homolog [K12184]
- 119091557: vacuolar protein sorting-associated protein 37A-like [K12185]
- 119112463: vacuolar protein sorting-associated protein 37B-like [K12185]
- 119101486: vacuolar-sorting protein SNF8-like [K12188]
- 119101702: LOW QUALITY PROTEIN: vacuolar-sorting protein SNF8-like [K12188]
- Vps36 (119098757): vacuolar protein-sorting-associated protein 36-like [K12190]
- Vps25 (119099356): vacuolar protein-sorting-associated protein 25-like [K12189]
- Vps20 (119095475): LOW QUALITY PROTEIN: charged multivesicular body protein 6-A-like [K12195]
- shrb (119114932): charged multivesicular body protein 4b-like [K12194]
- 119112068: charged multivesicular body protein 3-like [K12193]
- 119112932: charged multivesicular body protein 3-like [K12193]
- Vps2 (119107797): LOW QUALITY PROTEIN: charged multivesicular body protein 2a-like [K12191]
- CHMP2B (119094607): charged multivesicular body protein 2b-like [K12192]
- 119112576: charged multivesicular body protein 7-like isoform X1 [K15053]
- 119100658: vacuolar protein sorting-associated protein 4-like [K12196]
- 119093431: vacuolar protein sorting-associated protein 4A-like [K12196]
- 119093600: vacuolar protein sorting-associated protein 4A-like [K12196]
- 119101971: vacuolar protein sorting-associated protein VTA1 homolog [K12199]
- 119102826: vacuolar protein sorting-associated protein VTA1 homolog [K12199]
- 119103274: vacuolar protein sorting-associated protein VTA1 homolog [K12199]
- 119105975: charged multivesicular body protein 1a-like [K12197]
- 119106266: charged multivesicular body protein 1a-like [K12197]
- Chmp1 (119109192): charged multivesicular body protein 1b-like [K12197]
- Vps60 (119098744): LOW QUALITY PROTEIN: charged multivesicular body protein 5-like [K12198]
- 119114482: IST1 homolog [K19476]
- 119110518: IST1 homolog [K19476]
- 119110692: IST1 homolog [K19476]
- ALiX (119093154): programmed cell death 6-interacting protein-like [K12200]
- 119100958: maspardin-like [K19367]
- Snx1 (119108495): sorting nexin-2-like isoform X1 [K17917]
- 119092921: sorting nexin-32-like [K17920]
- 119092985: sorting nexin-32-like [K17920]
- 119102442: sorting nexin-32-like isoform X1 [K17920]
- 119093275: sorting nexin-6-like isoform X1 [K17920]
- 119098460: tyrosine-protein kinase Src64B-like isoform X1 [K05704; EC 2.7.10.2]
- 119098693: tyrosine-protein kinase Src64B-like isoform X1 [K05704; EC 2.7.10.2]
- 119096712: rho-related GTP-binding protein RhoA-A-like [K04513]
- 119107669: ras-like GTP-binding protein Rho1 [K04513]
- 119091742: ras-like GTP-binding protein Rho1 [K04513]
- 119110223: folate receptor beta-like [K13649]
- 119091806: caveolin-3-like [K06278]
- 119098909: caveolin-3-like [K12959]
- 119099191: caveolin-3-like [K12959]
- Rab5 (119114903): ras-related protein Rab-5B-like [K07888]
- RabX1 (119095179): ras-related protein Rab5A-like [K07889]
- 119111288: rab GTPase-binding effector protein 1-like [K12480]
- 119111289: rab GTPase-binding effector protein 2-like [K12480]
- 119104772: RUN and FYVE domain-containing protein 2-like [K12482]
- 119104773: RUN and FYVE domain-containing protein 2-like [K12482]
- 119104774: RUN and FYVE domain-containing protein 2-like [K12482]
- 119105686: EH domain-containing protein 3-like [K12483]
- 119104969: EH domain-containing protein 3-like [K12483]
- Vps45 (119103437): vacuolar protein sorting-associated protein 45-like [K12479]
- 119114670: sorting nexin-4-like [K17919]
- 119101936: sorting nexin-4-like [K17919]
- 119112759: sorting nexin-4-like [K17919]
- 119105794: ras-related protein Rab-10-like [K07903]
- 119094818: ras-related protein Rab-10-like [K07903]
- 119094819: ras-related protein Rab-10-like [K07903]
- 119111039: ras-related protein Rab-8A-like [K07901]
- 119111041: LOW QUALITY PROTEIN: ras-related protein Rab-8A-like [K07901]
- Rab35 (119112342): ras-related protein Rab-35-like [K07876]
- 119109184: ras-related protein Rab-11A-like [K07904]
- 119109185: ras-related protein Rab-11A-like isoform X1 [K07904]
- 119109186: ras-related protein Rab-11A-like isoform X1 [K07904]
- Khc (119105756): kinesin heavy chain-like [K10396; EC 5.6.1.3]
- 119095816: rab11 family-interacting protein 4-like [K12485]
- 119095835: rab11 family-interacting protein 4-like [K12485]
- 119114280: rab11 family-interacting protein 4B-like isoform X1 [K12485]
- 119113762: rab11 family-interacting protein 4B-like [K12485]
- 119109747: LOW QUALITY PROTEIN: partitioning defective 3 homolog [K04237]
- 119109750: partitioning defective 3 homolog B-like [K04237]
- 119104129: partitioning defective 3 homolog [K04237]
- 119104149: LOW QUALITY PROTEIN: partitioning defective 3 homolog B-like [K04237]
- 119105739: partitioning defective 6 homolog gamma-like [K06093]
- 119106273: partitioning defective 6 homolog gamma-like [K06093]
- aPKC (119096312): atypical protein kinase C-like isoform X1 [K06069; EC 2.7.11.13]
- 119105826: cdc42 homolog isoform X1 [K04393]
- 119114812: cdc42 homolog [K04393]
- 119096645: stromal membrane-associated protein 1-like [K12486]
- 119097247: stromal membrane-associated protein 1-like [K12486]
- Git (119109715): ARF GTPase-activating protein GIT2-like [K12487]
- Asap (119100269): arfGAP with SH3 domain, ANK repeat and PH domain-containing protein-like [K12488]
- 119098252: arf-GAP with coiled-coil, ANK repeat and PH domain-containing protein 3-like [K12489]
- 119098265: arf-GAP with coiled-coil, ANK repeat and PH domain-containing protein 3-like [K12489]
- CenG1A (119111829): centaurin-gamma-1A-like [K12491]
- ArfGAP3 (119091333): ADP-ribosylation factor GTPase-activating protein 2-like [K12493]
- Efa6 (119099969): PH and SEC7 domain-containing protein-like [K12494]
- 119111686: IQ motif and SEC7 domain-containing protein 2-like [K12495]
- step (119113746): cytohesin-1-like [K18441]
- 119089991: brefeldin A-inhibited guanine nucleotide-exchange protein 1-like [K18442]
- 119089994: brefeldin A-inhibited guanine nucleotide-exchange protein 2-like [K18442]
- 119089999: brefeldin A-inhibited guanine nucleotide-exchange protein 2-like [K18442]
- 119114891: LOW QUALITY PROTEIN: Golgi-specific brefeldin A-resistance guanine nucleotide exchange factor 1-like [K18443]
- 119095134: LOW QUALITY PROTEIN: Golgi-specific brefeldin A-resistance guanine nucleotide exchange factor 1-like [K18443]
- Arf1 (119096420): ADP-ribosylation factor 1 [K07937]
- 119105750: ADP-ribosylation factor 4-like [K07939]
- 119100887: ADP-ribosylation factor 5-like [K07939]
- Arf4 (119112166): ADP-ribosylation factor 4 [K07939]

## Compounds on the reference map, across all species
GDP; GTP; 1-Phosphatidyl-1D-myo-inositol 3-phosphate; 1-Phosphatidyl-D-myo-inositol 4,5-bisphosphate; Phosphatidylinositol-3,4,5-trisphosphate; 1-Phosphatidyl-1D-myo-inositol 3,5-bisphosphate

## Related pathways
- Phosphatidylinositol signaling system; SNARE interactions in vesicular transport; Lysosome; TGF-beta signaling pathway
